MapMan bin: Cell cycle organisation > mitosis and meiosis > chromatin condensation > condensin I complex > component CAP-G
Species: Brassica rapa
Database: MapMan bin assignment (PLAZA 5.0)
Identifier: 13.3.1.2.2
Parent bin: Cell cycle organisation > mitosis and meiosis > chromatin condensation > condensin I complex

Genes assigned to this bin (1):
- BraA04t16742Z
